# Pentose and glucuronate interconversions - Natrinema pellirubrum
KEGG pathway npe00040
Organism: Natrinema pellirubrum (Prokaryotes > Archaea > Methanobacteriota > Natrinema)
Genes are placed on KEGG's reference pathway by orthology. The organism may not use every step.
Class: Metabolism > Carbohydrate metabolism

## Reactions
UDP-glucose <=> UDP-glucuronate. UDP-glucose + H2O + 2 NAD+ <=> UDP-glucuronate + 2 NADH + 2 H+ (R00286, EC 1.1.1.22). Catalysed by UDPglucose 6-dehydrogenase: Natpe_0994, Natpe_3919.
D-Xylose => D-Xylono-1,4-lactone. D-Xylose + NADP+ <=> D-Xylono-1,4-lactone + NADPH + H+ (R12643, EC 1.1.1.424). Catalysed by D-xylose 1-dehydrogenase (NADP+, D-xylono-1,4-lactone-forming): Natpe_3458.
4-Deoxy-L-threo-hex-4-enopyranuronate <=> 5-Dehydro-4-deoxy-D-glucuronate (R13196, EC 4.2.99.25). Catalysed by unsaturated pyranuronate lyase: Natpe_0567, Natpe_3465.
